Nucleotide Metabolism in Pontibacter akesuensis AKS 1T
Subsystem of EMBL GEMs Pontibacter akesuensis AKS 1T, a genome-scale metabolic model of Pontibacter akesuensis AKS 1T. It holds 3 reactions and 3 genes.
The model file names no subsystems; reactions are grouped by the subsystem or pathway that their identifiers have in BiGG, VMH, KEGG or MetaCyc, so a group may be only a fragment of its pathway.

1. Adenylate kinase (Inorganic triphosphate), EC 2.7.4.3
   AMP + Inorganic triphosphate ⇌ ADP + Diphosphate  (cytosol)
   Genes: WP_068837049.1

2. CTP synthase  NH3, EC 6.3.4.2
   ATP + Ammonium + UTP → ADP + CTP + 2 H+ + Phosphate  (cytosol)
   Genes: WP_068839792.1

3. 5-Methylcytosine aminohydrolase, EC 3.5.4.1
   H+ + H2O + 5-Methylcytosine ⇌ Ammonium + Thymine  (cytosol)
   Genes: WP_068839953.1